7-cyano-7-deazaguanine biosynthesis in Vespertiliibacter pulmonis

Class: Purine metabolism. Proteins placed by automatic annotation (unreviewed entries).

Member: 6-carboxytetrahydropterin synthase (EC 4.1.2.50). Genes: EDC46_0868 (A0A3N4VLB9)
  7,8-dihydroneopterin 3'-triphosphate + H2O = 6-carboxy-5,6,7,8-tetrahydropterin + triphosphate + acetaldehyde + 2 H(+) [RHEA:27966]
Member: 7-carboxy-7-deazaguanine synthase (EC 4.3.99.3). Genes: queE (EDC46_0869, A0A3N4VUQ0)
  6-carboxy-5,6,7,8-tetrahydropterin + H(+) = 7-carboxy-7-carbaguanine + NH4(+) [RHEA:27974]
Member: 7-cyano-7-deazaguanine synthase (EC 6.3.4.20). Genes: queC (EDC46_0867, A0A3N4W2K3)
  7-carboxy-7-carbaguanine + NH4(+) + 2 ATP = 7-cyano-7-carbaguanine + 2 AMP + 2 diphosphate + 2 H(+) [RHEA:27982]
